EMBL GEMs Faecalicatena contorta 2789STDY5834876: Glutamate metabolism
Organism: Faecalicatena contorta 2789STDY5834876
5 reactions and 12 genes.
The model file names no subsystems; reactions are grouped by the subsystem or pathway that their identifiers have in BiGG, VMH, KEGG or MetaCyc, so a group may be only a fragment of its pathway.

1. Glutamine synthetase, EC 6.3.1.2
   ATP + L-Glutamate + Ammonium -> ADP + L-Glutamine + H+ + Phosphate  (cytosol)
   Genes: WP_050638714.1 or WP_050641673.1 or WP_050641874.1

2. Glutamate synthase (NADPH), EC 1.4.1.13
   2-Oxoglutarate + L-Glutamine + H+ + Nicotinamide adenine dinucleotide phosphate - reduced -> 2 L-Glutamate + Nicotinamide adenine dinucleotide phosphate  (cytosol)
   Genes: (WP_055152463.1 and WP_055153640.1) or (WP_055152769.1 and WP_055152771.1) or (WP_055153640.1 and WP_055155180.1)

3. Glutamate Decarboxylase, EC 4.1.1.15
   L-Glutamate + H+ -> 4-Aminobutanoate + CO2  (cytosol)
   Genes: WP_055152782.1

4. Glutamate dehydrogenase  NAD, EC 1.4.1.4
   L-Glutamate + H2O + Nicotinamide adenine dinucleotide -> 2-Oxoglutarate + H+ + Nicotinamide adenine dinucleotide - reduced + Ammonium  (cytosol)
   Genes: WP_050641355.1 or WP_087148789.1

5. Glutamate dehydrogenase (NADP), EC 1.4.1.4
   L-Glutamate + H2O + Nicotinamide adenine dinucleotide phosphate <-> 2-Oxoglutarate + H+ + Nicotinamide adenine dinucleotide phosphate - reduced + Ammonium  (cytosol)
   Genes: gdhA [WP_025657566_1] or WP_050641355.1